Glycerophospholipid metabolism in Caldicoprobacter faecalis

Class: Membrane lipid metabolism. Proteins placed by automatic annotation (unreviewed entries).

Member: glycerol-3-phosphate dehydrogenase [NAD(P)(+)] (EC 1.1.1.94); glycerol-3-phosphate dehydrogenase (NAD(+)) (EC 1.1.1.8). Genes: gpsA (SAMN05444406_10482, A0A1I5TEW6)
  sn-glycerol 3-phosphate + NAD(+) = dihydroxyacetone phosphate + NADH + H(+) [RHEA:11092]
  sn-glycerol 3-phosphate + NADP(+) = dihydroxyacetone phosphate + NADPH + H(+) [RHEA:11096]
